Organism: Litorivicinus lipolyticus IMCC 1097, genome GCF_009650135.1 (Gammaproteobacteria); 6 of 8 orthologous groups of one pathway present.

- PlsB, Glycerol-3-phosphate O-acyltransferase (COG2937; EC 2.3.1.15): GH975_RS04015 (WP_153713284.1, 666 aa), GH975_RS09250 (WP_153714248.1, 371 aa)
  sn-glycerol 3-phosphate + an acyl-CoA = a 1-acyl-sn-glycero-3-phosphate + CoA
- PlsC, 1-acyl-sn-glycerol-3-phosphate acyltransferase (COG0204; EC 2.3.1.51): GH975_RS09130 (WP_170272610.1, 289 aa)
  a 1-acyl-sn-glycero-3-phosphate + an acyl-CoA = a 1,2-diacyl-sn-glycero-3-phosphate + CoA
- CdsA, CDP-diglyceride synthetase (COG0575; EC 2.7.7.41): GH975_RS04970 (WP_153713469.1, 272 aa)
  a 1,2-diacyl-sn-glycero-3-phosphate + CTP + H(+) = a CDP-1,2-diacyl-sn-glycerol + diphosphate
- Psd, Phosphatidylserine decarboxylase (COG0688; EC 4.1.1.65): GH975_RS01785 (WP_153712865.1, 282 aa)
  a 1,2-diacyl-sn-glycero-3-phospho-L-serine + H(+) = a 1,2-diacyl-sn-glycero-3-phosphoethanolamine + CO2
- PgsA, Phosphatidylglycerophosphate synthase (COG0558; EC 2.7.8.5): GH975_RS00140 (WP_153712552.1, 201 aa), GH975_RS07070 (WP_153713846.1, 185 aa)
  a CDP-1,2-diacyl-sn-glycerol + sn-glycerol 3-phosphate = a 1,2-diacyl-sn-glycero-3-phospho-(1'-sn-glycero-3'-phosphate) + CMP + H(+)
- PgpA, Phosphatidylglycerophosphatase A (COG1267; EC 3.1.3.27): GH975_RS02125 (WP_153712930.1, 155 aa)
  a 1,2-diacyl-sn-glycero-3-phospho-(1'-sn-glycero-3'-phosphate) + H2O = a 1,2-diacyl-sn-glycero-3-phospho-(1'-sn-glycerol) + phosphate
Not found in this genome: Cls (COG1502), PgpB (COG0671)

Pathway or system: Phospholipid biosynthesis.
